Protein modification > lipidation > glycophosphatidylinositol (GPI) anchor addition > GPI remodeling
Solanum lycopersicum, MapMan bin assignment (MapMan store resource 539)

Identifier: 18.3.4.3
Parent bin: Protein modification > lipidation > glycophosphatidylinositol (GPI) anchor addition
Child terms with annotated genes: Protein modification > lipidation > glycophosphatidylinositol (GPI) anchor addition > GPI remodeling > ethanolamine phosphate transferase (PGAP5) (1)

Protein modification > lipidation > glycophosphatidylinositol (GPI) anchor addition > GPI remodeling > ethanolamine phosphate transferase (PGAP5) (1):
LOC101251070
